Polypeptide chain elongation in Pseudidiomarina taiwanensis

Class: Protein biosynthesis. Proteins placed by automatic annotation (unreviewed entries).

Other members. Genes: efp (CWI83_08020, A0A432ZG25)
